Pathway: Carbapenem biosynthesis - Nanchangia anserum
KEGG pathway wik00332
Organism: Nanchangia anserum (Prokaryotes > Bacteria > Actinomycetota > Nanchangia)
Derived from the reference map by orthology, which does not show that the pathway is active here.
Class: Metabolism > Biosynthesis of other secondary metabolites

[Reactions]
  L-Glutamate => L-Glutamyl 5-phosphate. ATP + L-Glutamate <=> ADP + L-Glutamyl 5-phosphate (R00239, EC 2.7.2.11). Catalysed by glutamate 5-kinase: H8R18_03285.
  L-Glutamyl 5-phosphate => L-Glutamate 5-semialdehyde. L-Glutamate 5-semialdehyde + Orthophosphate + NADP+ <=> L-Glutamyl 5-phosphate + NADPH + H+ (R03313, EC 1.2.1.41). Catalysed by glutamate-5-semialdehyde dehydrogenase: H8R18_03290.
